MapMan bin: Protein modification > phosphorylation > TKL protein kinase superfamily > URK kinase families
Species: Chenopodium quinoa
Database: MapMan bin assignment (PLAZA 5.0)
Identifier: 18.4.1.29
Parent bin: Protein modification > phosphorylation > TKL protein kinase superfamily
Child terms with annotated genes: Protein modification > phosphorylation > TKL protein kinase superfamily > URK kinase families > protein kinase (URK-1) (4); Protein modification > phosphorylation > TKL protein kinase superfamily > URK kinase families > protein kinase (URK-3) (2)

Protein modification > phosphorylation > TKL protein kinase superfamily > URK kinase families > protein kinase (URK-1) (4):
- LOC110683556 (probable receptor-like protein kinase At1g49730)
- AUR62010235
- LOC110688181 (probable receptor-like protein kinase At1g49730)
- LOC110682261 (probable receptor-like protein kinase At1g49730)

Protein modification > phosphorylation > TKL protein kinase superfamily > URK kinase families > protein kinase (URK-3) (2):
AUR62004573, AUR62022686
